One subsystem of Gut microbiome atlas model msp_1435, a genome-scale metabolic model of unclassified Clostridiales 2 (metagenomic species pangenome msp_1435): 8 reactions.
The model file names no subsystems; reactions are grouped by the subsystem or pathway that their identifiers have in BiGG, VMH, KEGG or MetaCyc, so a group may be only a fragment of its pathway.

1. Undecaprenyl-diphosphate phosphohydrolase, EC 3.6.1.27
   H2O + Bactoprenyl diphosphate → Phosphate + H+ + Undecaprenylphosphate  (cytosol)

2. UDPMurAc(oyl-L-Ala-D-gamma-Glu-L-Lys-D-Ala-D-Ala):undecaprenyl-, EC 2.7.8.13
   Undecaprenylphosphate + UDPMurAc(oyl-L-Ala-D-gamma-Glu-L-Lys-D-Ala-D-Ala) ⇌ UMP + MurAc(oyl-L-Ala-D-gamma-Glu-L-Lys-D-Ala-D-Ala)-diphospho- undecaprenol  (cytosol)

3. UDPMurAc(oyl-L-Ala-D-gamma-Glu-L-Lys-D-Ala-D-Ala):undecaprenyl-, EC 2.7.8.13
   Undecaprenylphosphate + UDP-N-acetylmuramoyl-L-alanyl-D-glutamyl-6-carboxy-L-lysyl-D-alanyl- D-alanine ⇌ UMP + Undecaprenyl-diphospho-N-acetylmuramoyl-L-alanyl-D-glutamyl-meso-2-6-diaminopimeloyl-D-alanyl-D-alanine  (cytosol)

4. UDP-N-acetylglucosamine-N-acetylmuramyl-(pentapeptide)pyrophosphoryl-undecaprenol N-acetylglucosamine transferase, EC 2.4.1.227
   UDP-N-acetylglucosamine + Undecaprenyl-diphospho-N-acetylmuramoyl-L-alanyl-D-glutamyl-meso-2-6-diaminopimeloyl-D-alanyl-D-alanine ⇌ UDP + Undecaprenyl-diphospho-N-acetylmuramoyl--N-acetylglucosamine-L-ala-D-glu-meso-2-6-diaminopimeloyl-D-ala-D-ala  (cytosol)

5. UDP-N-acetylglucosamine-N-acetylmuramyl-(pentapeptide)pyrophosphoryl-undecaprenol N-acetylglucosamine transferase, EC 2.4.1.227
   UDP-N-acetylglucosamine + MurAc(oyl-L-Ala-D-gamma-Glu-L-Lys-D-Ala-D-Ala)-diphospho- undecaprenol ⇌ UDP + Undecaprenyl-diphospho-N-acetylmuramoyl-(N-acetylglucosamine)-L-alanyl-gamma-D-glutamyl-L-lysyl-D-alanyl-D-alanine  (cytosol)

6. Undecaprenyl-diphospho-N-acetylmuramoyl-(N-acetylglucosamine)-, EC 6.3.1.2
   ATP + NH3 + Undecaprenyl-diphospho-N-acetylmuramoyl-(N-acetylglucosamine)-L-alanyl-gamma-D-glutamyl-L-lysyl-D-alanyl-D-alanine → ADP + Phosphate + H+ + Undecaprenyl-diphospho-N-acetylmuramoyl-(N-acetylglucosamine)-L-alanyl-D-isoglutaminyl-L-lysyl-D-alanyl-D-alanine  (cytosol)

7. glycyl-tRNA:undecaprenyl-diphospho-N-acetylmuramoyl-(N-acetylglucosamine)-L-alanyl-D-isoglutaminyl-L-lysyl-D-alanyl-D-alanine N6-glycyltransferase, EC 2.3.2.-
   Undecaprenyl-diphospho-N-acetylmuramoyl-(N-acetylglucosamine)-L-alanyl-D-isoglutaminyl-L-lysyl-D-alanyl-D-alanine + Glycyl-tRNA(Gly) ⇌ tRNA(Gly) + Und-PP-MurNAc-(GlcNAc)-L-Ala-D-isoglutaminyl-L-Lys-(Gly)-D-Ala-D-Ala  (cytosol)

8. L-alanyl-tRNA:undecaprenyl-diphospho-N-acetylmuramoyl-(N-acetylglucosamine)-L-alanyl-gamma-D-glutamyl-L-lysyl-D-alanyl-D-alanine N6-alanyltransferase, EC 2.3.2.10
   Undecaprenyl-diphospho-N-acetylmuramoyl-(N-acetylglucosamine)-L-alanyl-gamma-D-glutamyl-L-lysyl-D-alanyl-D-alanine + L-Alanyl-tRNA ⇌ tRNA(Ala) + Undecaprenyl-diphospho-N-acetylmuramoyl-(N-acetylglucosamine)-L-alanyl-gamma-D-glutamyl-L-lysyl-(L-alanyl)-D-alanyl-D-alanine  (cytosol)

Subsystem: Peptidoglycan biosynthesis